One subsystem of Chlorella Ohadii GEM (fayazsoleymani/c_ohadii_GEM), a genome-scale metabolic model of Chlorella ohadii: 3 reactions and 3 genes.

reaction | equation | compartment | EC | gene rule | PMID
(S)-coclaurine N-methyltransferase | S-adenosyl-L-methionine + (S)-coclaurine → S-adenosyl-L-homocysteine + (S)-N-methylcoclaurine + H+ | cytoplasm | 2.1.1.140 | KAI7836602.1 | -
tyrosine decarboxylase;L-tyrosine decarboxylase | L-tyrosine + H+ → CO2 + tyramine | cytoplasm | 4.1.1.28, 4.1.1.25 | KAI7835366.1 or KAI7846406.1 | -
dopa decarboxylase | L-dopa + H+ → CO2 + dopamine | cytoplasm | 4.1.1.28 | KAI7835366.1 or KAI7846406.1 | -

Subsystem: (S)-reticuline biosynthesis I